AGORA2 Pseudobutyrivibrio ruminis AD2017: Reactions with no subsystem
Organism: Pseudobutyrivibrio ruminis AD2017
1 reaction.

- 0.0079397 10-Formyltetrahydrofolate + 0.0079397 2-Demethylmenaquinone 8 + 0.0079397 5-Methyltetrahydrofolate + 0.0079397 acyl carrier protein + 0.0018061 Peptidoglycan polymer (n subunits) + 0.0079397 Adenosylcobalamin + 0.0018061 Anteisoheptadecanoyllipoteichoic acid (n=24), linked, unsubstituted + 0.0018061 Anteisoheptadecanoyllipoteichoic acid (n=24), linked, N-acetyl-D-glucosamine + 0.0018061 Anteisoheptadecanoyllipoteichoic acid (n=24), linked, D-alanine substituted + 0.0018061 Anteisoheptadecanoyllipoteichoic acid (n=24), linked, glucose substituted + 0.26756 L-alanine + 0.0079397 S-Adenosyl-L-methionine + 0.1934 L-arginine + 0.14833 L-asparagine + 0.14833 L-aspartate + 41.2914 ATP + 0.0079397 calcium(2+) + 0.0079397 Chloride + 0.0085871 cardiolipin (tetraoctadecanoyl, n-C18:0) + 0.0085871 cardiolipin (14-methyl-hexadecanoyl, anteiso-C17) + 0.0085871 cardiolipin (15-methyl-hexadecanoyl, iso-C17) + 0.0079397 CoA + 0.0079397 Co2+ + 0.026124 CTP + 0.0079397 Cu2+ + 0.056954 L-cysteine + 0.016536 dATP + 0.010341 dCTP + 0.010341 dGTP + DNA replication + 0.016536 dTTP + 0.0079397 FAD + 0.0079397 Fe2+ + 0.0079397 Fe3+ + 0.26101 L-glutamine + 0.26101 L-glutamate + 0.40933 Glycine + 0.0018061 glycerol teichoic acid (n=45), linked, unsubstituted + 0.0018061 glycerol teichoic acid (n=45), linked, D-ala substituted + 0.0018061 glycerol teichoic acid (n=45), linked, glucose substituted + 0.0079397 Reduced glutathione + 0.042403 GTP + 41.257 H+ + 0.081948 L-histidine + 0.0018061 Isoheptadecanoyllipoteichoic acid (n=24), linked, unsubstituted + 0.0018061 Isoheptadecanoyllipoteichoic acid (n=24), linked, N-acetyl-D-glucosamine + 0.0018061 Isoheptadecanoyllipoteichoic acid (n=24), linked, D-alanine substituted + 0.0018061 Isoheptadecanoyllipoteichoic acid (n=24), linked, glucose substituted + 0.27043 L-isoleucine + 0.0079397 potassium + 0.34746 L-leucine + 0.3237 L-lysine + 0.1135 L-methionine + 0.0079397 magnesium + 0.0079397 Mn2+ + 0.0079397 Menaquinone 8 + 0.0079397 NAD+ + 0.0079397 NADP+ + 0.0085871 phosphatidylethanolamine (dioctadecanoyl, n-C18:0) + 0.0085871 Phosphatidylethanolamine (14-methyl-hexadecanoyl, anteiso-C17) + 0.0085871 Phosphatidylethanolamine (15-methyl-hexadecanoyl, iso-C17) + 0.0085871 Phosphatidylglycerol (dioctadecanoyl, n-C18:0) + 0.0085871 Phosphatidylglycerol (14-methyl-hexadecanoyl, anteiso-C17) + 0.0085871 Phosphatidylglycerol (15-methyl-hexadecanoyl, iso-C17) + 0.17619 L-phenylalanine + 0.0079397 Protoheme + 0.16103 L-proline + Protein biosynthesis + 0.0079397 Putrescine + 0.0079397 Pyridoxal 5-phosphate + 0.0079397 Ubiquinone-8 + 0.0079397 Riboflavin + RNA transcription + 0.21675 L-serine + 0.0079397 Siroheme + 0.0079397 sulfate + 0.0079397 Spermidine + 0.0018061 Stearoyllipoteichoic acid (n=24), linked, unsubstituted + 0.0018061 Stearoyllipoteichoic acid (n=24), linked, N-acetyl-D-glucosamine + 0.0018061 Stearoyllipoteichoic acid (n=24), linked, D-alanine substituted + 0.0018061 Stearoyllipoteichoic acid (n=24), linked, glucose substituted + 0.0018061 minor teichoic acid (acetylgalactosamine glucose phosphate, n=30) + 0.0079397 5,6,7,8-Tetrahydrofolate + 0.0079397 Thiamine diphosphate + 0.18684 L-threonine + 0.054496 L-tryptophan + 0.11104 L-tyrosine + 0.0018061 Undecaprenyl diphosphate + 0.001806 UDP-D-glucuronate + 0.028225 UTP + 0.30772 L-valine + 0.0079397 Zinc => 0.0072242 Peptidoglycan polymer (n-1 subunits) + 41.257 ADP + 0.0079397 apoprotein + Produced biomass + 0.0079397 Cobinamide + 0.0079397 5,6-Dimethylbenzimidazole + 45.354 H2O + 41.2491 phosphate + 0.1849 Diphosphate in the cytoplasm. biomass110, no gene assigned.